MapMan bin: Vesicle trafficking > post-Golgi trafficking > target membrane fusion > membrane fusion complexes > Qc-type SNARE components > SYP6-group component
Species: Calamus simplicifolius
Database: MapMan bin assignment (PLAZA 5.0)
Identifier: 22.3.5.1.4.2
Parent bin: Vesicle trafficking > post-Golgi trafficking > target membrane fusion > membrane fusion complexes > Qc-type SNARE components

Genes assigned to this bin (2):
- CALSI_Maker00035303
- CALSI_Maker00046153
